MapMan bin: DNA damage response > nonhomologous end-joining (NHEJ) repair > protein ADP-ribosyltransferase (PARP3)
Species: Setaria italica
Database: MapMan bin assignment (PLAZA 5.0)
Identifier: 14.4.4
Parent bin: DNA damage response > nonhomologous end-joining (NHEJ) repair

Genes assigned to this bin (1):
- Seita.1G180000
